UDP-α-D-galacturonate biosynthesis II (from D-galacturonate)

Organism: Cajanus Cajan
Source: PigeonpeaCyc enzyme list, placed on PMN pathways by enzyme name (computationally predicted pathway/genome database)

Reactions in order:
1. aldehydo-D-galacturonate <=> D-galactopyranuronate (RXN-14753; spontaneous)
2. D-galactopyranuronate + ATP => H+ + α-D-galacturonate 1-phosphate + ADP (EC 2.7.1.44; GALACTURONOKINASE-RXN)
   enzyme: D-galacturonokinase, encoded by CAJAN_23201.1
3. H+ + α-D-galacturonate 1-phosphate + UTP => UDP-α-D-galacturonate + diphosphate (RXN-3)
   no enzyme is linked to this step in the database

Genes (1): CAJAN_23201.1

Identifier: PWY-4
Synonyms: UDP-D-galacturonate biosynthesis (salvage pathway)
Pathway class: UDP-sugar Biosynthesis
Linked pathways: UDP-α-D-galacturonate -> homogalacturonan biosynthesis
Evidence in the reference record: experimental
References: PMID 14479162, 13752745, 14479161

Summary (from the reference record of this pathway):
General Information: Galacturonate (GalA) is a major sugar residue of plant pectic polysaccharides and a minor component of some plant arabinogalactan proteins (Darvill et al., 1980; Yates et al., 1996). GalA is also found in various cell-surface polysaccharides of different Gram negative bacteria (for review see [PMID 15563616]). The existence of GalA is not restricted to Gram-negative bacteria being present in the capsular polysaccharide of the Gram-positive human pathogen type-I Streptococcus pneumoniae, as well as in certain polysaccharides of the Cyanobacterium spp.. The synthesis of GalA-containing polymers requires UDP-α-D-galacturonate (UDP-GalA). The formation of UDP-D-GalA occurs via two routes: a) a salvage pathway leading to the formation of UDP-D-GalA from free galacturonate (this pathway), and b) a de novo synthesis route involving the epimerisation of UDP-D-glucuronate by a UDP-D-glucuronate 4-epimerase (UDP-α-D-galacturonate biosynthesis I (from UDP-D-glucuronate)). In plants, the primary role of the sugar salvage pathways is presumed to be in the recycling of sugars derived from the turnover of macromolecules such as polysaccharides, galactolipids and proteoglycans, which have sugar components. Key Notes on the Enzymes: The galacturonokinase and UDP-D-galacturonate pyrophosphorylase activities characterizing this pathway have been found in plants from extracts of Phaseolus aureus; unfortunately, further enzymatic characterization is not available at this time.
